S-adenosyl-L-methionine biosynthesis in Prevotella amnii DNF00058

Class: Amino-acid biosynthesis. Proteins placed by automatic annotation (unreviewed entries).

Sub-pathway: S-adenosyl-L-methionine from L-methionine
Step 1 of 1: methionine adenosyltransferase (EC 2.5.1.6). Genes: metK (HMPREF9302_05390, A0A096AYY9)
  L-methionine + ATP + H2O = S-adenosyl-L-methionine + phosphate + diphosphate [RHEA:21080]
